Organism: Rattus norvegicus
Source: Rat Genome Database Vertebrate Trait annotations
Evidence codes: ISO sequence orthology

Genes annotated directly (5):
- Asip (agouti signaling protein): ISO from OMIA PMID:12692166; ISO from OMIA PMID:23519866
- Defb14 (defensin beta 14): ISO from OMIA PMID:12692166
- Mc1r (melanocortin 1 receptor): ISO from OMIA PMID:12692165
- Pmel (premelanosome protein): ISO from OMIA PMID:12580795
- Psmb7 (proteasome 20S subunit beta 7): ISO from OMIA PMID:18513894

Trait: coat/hair pigmentation trait
Any measurable or observable characteristic related to the deposition or aggregation of coloring matter in the hair, wool, or fur of an organism, that is, of either a single cylindrical, keratinized, often pigmented filament characteristically growing from the epidermis of a mammal, or of the aggregate of all such filaments.
Identifier: VT:0010463
Synonyms: coat color trait; coat/hair color trait; hair color trait; hair colour measurement
Parent terms: is a coat/hair morphology trait
